Fatty acids biosynthesis in Kineosporiaceae bacterium SCSIO 59966

Genome GCA_020881835.1 (Actinomycetota); 12 of 15 orthologous groups present.

- AccA, Acetyl-CoA carboxylase alpha subunit (COG0825; EC 6.4.1.2): HJG43_12885 (UER55286.1, 500 aa)
- AccD, Acetyl-CoA carboxylase beta subunit (COG0777; EC 6.4.1.2): HJG43_12885 (UER55286.1, 500 aa)
- FabD, Malonyl CoA-acyl carrier protein transacylase (COG0331; EC 2.3.1.39): HJG43_09265 (UER54700.1, 330 aa)
- FabH, 3-oxoacyl-[acyl-carrier-protein] synthase III (COG0332; EC 2.3.1.41;EC 2.3.1.180): HJG43_09270 (UER54701.1, 340 aa)
- FabG, 3-oxoacyl-[acyl-carrier-protein] reductase (COG1028; EC 1.1.1.100): HJG43_00230 (UER53242.1, 262 aa), HJG43_00855 (UER53346.1, 255 aa), HJG43_00990 (UER53371.1, 251 aa), HJG43_01635 (UER53466.1, 267 aa), HJG43_02680 (UER53641.1, 453 aa), HJG43_03300 (UER53745.1, 257 aa), HJG43_05555 (UER54097.1, 259 aa), HJG43_07135 (UER54348.1, 236 aa), HJG43_07995 (UER54490.1, 266 aa), HJG43_08105 (UER54507.1, 250 aa), HJG43_10525 (UER54903.1, 247 aa), HJG43_12510 (UER55225.1, 252 aa), HJG43_13450 (UER55375.1, 299 aa)
- FabI, Enoyl-[acyl-carrier-protein] reductase (COG0623; EC 1.3.1.9): HJG43_07140 (UER54349.1, 254 aa)
- FabB, 3-oxoacyl-[acyl-carrier-protein] synthase (COG0304; EC 2.3.1.41): HJG43_09280 (UER54703.1, 411 aa)
- PaaJ, Acetyl-CoA acetyltransferase (COG0183; EC 2.3.1.9): HJG43_00335 (UER53254.1, 400 aa), HJG43_00885 (UER53351.1, 387 aa), HJG43_00890 (UER53352.1, 386 aa), HJG43_00900 (UER53354.1, 382 aa), HJG43_00920 (UER53358.1, 387 aa), HJG43_02685 (UER53642.1, 427 aa), HJG43_03830 (UER53828.1, 399 aa), HJG43_05570 (UER54100.1, 406 aa), HJG43_10530 (UER54904.1, 391 aa), HJG43_11675 (UER55085.1, 407 aa)
- FadB, 3-hydroxyacyl-CoA dehydrogenase (COG1250; EC 1.1.1.35): HJG43_05565 (UER54099.1, 708 aa), HJG43_10735 (UER54935.1, 592 aa), HJG43_13745 (UER55426.1, 553 aa)
- CaiD, Enoyl-CoA hydratase/carnithine racemase (COG1024; EC 4.2.1.17;EC 4.2.1.149): HJG43_00925 (UER53359.1, 254 aa), HJG43_00975 (UER53368.1, 252 aa), HJG43_01340 (UER55597.1, 259 aa), HJG43_03185 (UER55656.1, 236 aa), HJG43_04050 (UER53863.1, 278 aa), HJG43_05565 (UER54099.1, 708 aa), HJG43_07090 (UER54340.1, 276 aa), HJG43_10515 (UER54902.1, 258 aa), HJG43_10640 (UER54920.1, 269 aa), HJG43_11295 (UER55026.1, 268 aa)
- CaiA, Acyl-CoA dehydrogenase (COG1960; EC 1.3.99.-): HJG43_00710 (UER53319.1, 648 aa), HJG43_00840 (UER53343.1, 398 aa), HJG43_00845 (UER53344.1, 386 aa), HJG43_00875 (UER55585.1, 386 aa), HJG43_00935 (UER55586.1, 241 aa), HJG43_00950 (UER53363.1, 227 aa), HJG43_00985 (UER53370.1, 394 aa), HJG43_01005 (UER53374.1, 406 aa), HJG43_01310 (UER53421.1, 381 aa), HJG43_01345 (UER53427.1, 389 aa), HJG43_03135 (UER53717.1, 395 aa), HJG43_03405 (UER53763.1, 385 aa), HJG43_08045 (UER54497.1, 405 aa), HJG43_09700 (UER54766.1, 555 aa), HJG43_10510 (UER54901.1, 384 aa), HJG43_11215 (UER55013.1, 399 aa), HJG43_12505 (UER55224.1, 393 aa), HJG43_13650 (UER55409.1, 624 aa)
- AcpP, Acyl carrier protein (COG0236): HJG43_09275 (UER54702.1, 82 aa)
Not found in this genome: AccB (COG0511), AccC (COG0439), FabA (COG0764)
